MapMan bin: Coenzyme metabolism > chlorophyll metabolism
Species: Zoysia japonica ssp. nagirizaki
Database: MapMan bin assignment (PLAZA 5.0)
Identifier: 7.13
Parent bin: Coenzyme metabolism
Child terms with annotated genes: Coenzyme metabolism > chlorophyll metabolism > chlorophyll biosynthesis (21); Coenzyme metabolism > chlorophyll metabolism > chlorophyll catabolism (12); Coenzyme metabolism > chlorophyll metabolism > chlorophyll homeostasis (1)

Coenzyme metabolism > chlorophyll metabolism > chlorophyll biosynthesis (21):
- Zjn_sc00002.1.g01430.1.am.mk
- Zjn_sc00002.1.g02540.1.sm.mkhc
- Zjn_sc00002.1.g07770.1.sm.mkhc
- Zjn_sc00003.1.g01450.1.sm.mkhc
- Zjn_sc00003.1.g06140.1.sm.mkhc
- Zjn_sc00004.1.g13610.1.sm.mk
- Zjn_sc00007.1.g04940.1.sm.mkhc
- Zjn_sc00009.1.g00660.1.sm.mkhc
- Zjn_sc00013.1.g08030.1.sm.mkhc
- Zjn_sc00016.1.g00560.1.sm.mkhc
- Zjn_sc00018.1.g06360.1.sm.mkhc
- Zjn_sc00022.1.g01430.1.am.mk
- Zjn_sc00024.1.g00560.1.am.mk
- Zjn_sc00026.1.g02910.1.sm.mk
- Zjn_sc00043.1.g03030.1.am.mkhc
- Zjn_sc00057.1.g01310.1.sm.mkhc
- Zjn_sc00067.1.g02290.1.am.mk
- Zjn_sc00082.1.g00830.1.am.mk
- Zjn_sc00091.1.g00690.1.sm.mkhc
- Zjn_sc00098.1.g00540.1.sm.mkhc
- Zjn_sc00200.1.g00030.1.am.mk

Coenzyme metabolism > chlorophyll metabolism > chlorophyll catabolism (12):
- Zjn_sc00012.1.g04420.1.am.mk
- Zjn_sc00697.1.g00010.1.sm.mkhc
- Zjn_sc00182.1.g00130.1.sm.mk
- Zjn_sc08677.1.g00010.1.sm.mk
- Zjn_sc00041.1.g01010.1.am.mk
- Zjn_sc00033.1.g00790.1.sm.mk
- Zjn_sc00108.1.g00190.1.sm.mkhc
- Zjn_sc00122.1.g00640.1.am.mk
- Zjn_sc00004.1.g14350.1.sm.mkhc
- Zjn_sc00050.1.g01110.1.am.mk
- Zjn_sc00023.1.g07380.1.sm.mk
- Zjn_sc00026.1.g00600.1.am.mkhc

Coenzyme metabolism > chlorophyll metabolism > chlorophyll homeostasis (1):
Zjn_sc00003.1.g15510.1.sm.mkhc
